Organism: Capsella rubella. PlantSEED functional roles with their genes and reactions; genes were assigned by protein similarity to curated Arabidopsis enzymes.

Acetyl-coenzyme A carboxyl transferase alpha chain (EC 6.4.1.2)
  genes: Carubv10022686m
  ATP + Acetyl-CoA + H2CO3 <=> ADP + Phosphate + H+ + Malonyl-CoA
Acetyl-coenzyme A carboxyl transferase domain of homomeric ACCase (EC 6.4.1.2)
  genes: Carubv10007394m, Carubv10011872m, Carubv10008063m
  ATP + Acetyl-CoA + H2CO3 <=> ADP + Phosphate + H+ + Malonyl-CoA
Biotin carboxyl carrier domain of homomeric Acetyl-CoA carboxylase
  genes: Carubv10007394m, Carubv10011872m, Carubv10008063m
  ATP + Acetyl-CoA + H2CO3 <=> ADP + Phosphate + H+ + Malonyl-CoA
Biotin carboxyl carrier protein of acetyl-CoA carboxylase
  genes: Carubv10001485m, Carubv10001679m
  ATP + Acetyl-CoA + H2CO3 <=> ADP + Phosphate + H+ + Malonyl-CoA
Biotin carboxylase domain of homomeric ACCase (EC 6.3.4.14)
  genes: Carubv10007394m, Carubv10011872m, Carubv10008063m
  ATP + Acetyl-CoA + H2CO3 <=> ADP + Phosphate + H+ + Malonyl-CoA
Biotin carboxylase of acetyl-CoA carboxylase (EC 6.3.4.14)
  genes: Carubv10007754m
  ATP + Acetyl-CoA + H2CO3 <=> ADP + Phosphate + H+ + Malonyl-CoA
Biotin--protein ligase (EC 6.3.4.9)(EC 6.3.4.10)(EC 6.3.4.11)(EC 6.3.4.15)
  genes: Carubv10025619m, Carubv10025337m
  ATP + BIOT + BCCP-monomers <=> PPi + AMP + BCCP-biotin-monomers

PlantSEED subsystem: Acetyl-CoA carboxylase complexes.
Class: Fatty acids
MetaCyc pathways covered: biotin-carboxyl carrier protein assembly